# Tyrosine metabolism - Pararhodospirillum photometricum
KEGG pathway rpm00350
Organism: Pararhodospirillum photometricum (Prokaryotes > Bacteria > Alphaproteobacteria > Pararhodospirillum)
Projected from a reference pathway through KEGG orthologs, so not all of it need apply to this organism.
Only part of this genome's gene assignments is listed here.
Class: Metabolism > Amino acid metabolism

## Reactions
L-Tyrosine <=> 3-(4-Hydroxyphenyl)pyruvate. L-Tyrosine + 2-Oxoglutarate <=> 3-(4-Hydroxyphenyl)pyruvate + L-Glutamate (R00734, EC 2.6.1.1, 2.6.1.57, 2.6.1.9). Catalysed by aspartate aminotransferase: RSPPHO_01344, RSPPHO_01991; histidinol-phosphate aminotransferase: hisC (RSPPHO_02633); aromatic-amino-acid transaminase: RSPPHO_02217.
L-Tyrosine <=> Phenol. L-Tyrosine + H2O <=> Phenol + Pyruvate + Ammonia (R00728, EC 4.1.99.2). Catalysed by tyrosine phenol-lyase: RSPPHO_03014.
3-Fumarylpyruvate => Pyruvate + Fumarate. 3-Fumarylpyruvate + H2O <=> Fumarate + Pyruvate (R01085, EC 3.7.1.20). Catalysed by fumarylpyruvate hydrolase: RSPPHO_01131.
2,4-Dihydroxyhept-2-enedioate => Succinate semialdehyde. Succinate semialdehyde + Pyruvate <=> 2,4-Dihydroxyhept-2-enedioate (R01647, EC 4.1.2.52). Catalysed by 4-hydroxy-2-oxoheptanedioate aldolase: RSPPHO_02371.
3,4-Dihydroxyphenylethyleneglycol <=> 3,4-Dihydroxymandelaldehyde. 3,4-Dihydroxyphenylethyleneglycol + NAD+ <=> 3,4-Dihydroxymandelaldehyde + NADH + H+ (R04880, EC 1.1.1.1). Catalysed by alcohol dehydrogenase: r-adh (RSPPHO_01356).
